A KEGG organism pathway
Organism: Dictyostelium discoideum (cellular slime mold) (Eukaryotes > Protists > Amoebozoa > Dictyostelia)
Genes are placed on KEGG's reference pathway by orthology. The organism may not use every step.

Reaction sequence 1 (genes listed for only part of it):
1. Propanoyl-CoA <=> Propenoyl-CoA. Propanoyl-CoA + Oxygen <=> Propenoyl-CoA + Hydrogen peroxide (R12356, EC 1.3.3.6). Catalysed by acyl-CoA oxidase: DDB_G0289993, DDB_G0270990, DDB_G0286669, DDB_G0288735.
2. Propenoyl-CoA <=> 3-Hydroxypropionyl-CoA. 3-Hydroxypropionyl-CoA <=> Propenoyl-CoA + H2O (R03045, EC 4.2.1.17). Catalysed by enoyl-CoA hydratase: echs1 (DDB_G0285071), DDB_G0293354.
3. 3-Hydroxypropionyl-CoA => 3-Hydroxypropanoate. 3-Hydroxypropanoate + CoA <=> 3-Hydroxypropionyl-CoA + H2O (R03158, EC 3.1.2.4). Catalysed by 3-hydroxyisobutyryl-CoA hydrolase: hibch (DDB_G0267536), DDB_G0267598, DDB_G0269756, DDB_G0287741.
4. 3-Hydroxypropanoate <=> 3-Oxopropanoate. Reaction R01608. No gene is listed for this step.
5. 3-Oxopropanoate => Acetyl-CoA. 3-Oxopropanoate + CoA + NAD+ <=> Acetyl-CoA + CO2 + NADH + H+ (R00705, EC 1.2.1.18, 1.2.1.27). Catalysed by malonate-semialdehyde dehydrogenase (acetylating) / methylmalonate-semialdehyde dehydrogenase: mmsdh (DDB_G0289085). Alternatively: 3-Oxopropanoate + CoA + NADP+ <=> Acetyl-CoA + CO2 + NADPH + H+ (R00706, EC 1.2.1.18). Catalysed by malonate-semialdehyde dehydrogenase (acetylating) / methylmalonate-semialdehyde dehydrogenase: mmsdh.

Reaction sequence 2 (genes listed for only part of it):
1. Propanoyl-CoA => (S)-Methylmalonyl-CoA. ATP + Propanoyl-CoA + HCO3- <=> ADP + Orthophosphate + (S)-Methylmalonyl-CoA (R01859, EC 6.4.1.3). Catalysed by propionyl-CoA carboxylase alpha subunit: pccA (DDB_G0275355); propionyl-CoA carboxylase beta subunit: pccB (DDB_G0276341).
2. (S)-Methylmalonyl-CoA <=> (R)-Methylmalonyl-CoA. Reaction R02765. No gene is listed for this step.
3. (R)-Methylmalonyl-CoA <=> Succinyl-CoA (R00833, EC 5.4.99.2). Catalysed by methylmalonyl-CoA mutase: DDB_G0287563.

Further reactions:
  Oxaloacetate + Propanoyl-CoA <=> 2-Methylcitrate. 2-Methylcitrate + CoA <=> Propanoyl-CoA + Oxaloacetate + H2O (R00931, EC 2.3.3.5). Catalysed by 2-methylcitrate synthase: DDB_G0287281.
  2-Methylcitrate => (Z)-But-2-ene-1,2,3-tricarboxylate. 2-Methylcitrate <=> (Z)-But-2-ene-1,2,3-tricarboxylate + H2O (R04424, EC 4.2.1.79). Catalysed by 2-methylcitrate dehydratase: prpD (DDB_G0288681).
  (2S,3R)-3-Hydroxybutane-1,2,3-tricarboxylate <=> Succinate. (2S,3R)-3-Hydroxybutane-1,2,3-tricarboxylate <=> Pyruvate + Succinate (R00409, EC 4.1.3.30). Catalysed by isocitrate/methylisocitrate lyase: DDB_G0273017.
  Propanoyl-CoA <=> Propionyladenylate. Propionyladenylate + CoA <=> AMP + Propanoyl-CoA (R00926, EC 6.2.1.1, 6.2.1.17). Catalysed by acetyl-CoA synthetase: DDB_G0276337, acsA (DDB_G0277815), DDB_G0276321; propionyl-CoA synthetase: aslB (DDB_G0274939).
  Propionyladenylate <=> Propanoate. ATP + Propanoate <=> Diphosphate + Propionyladenylate (R01354, EC 6.2.1.1, 6.2.1.17). Catalysed by acetyl-CoA synthetase: DDB_G0276337, acsA, DDB_G0276321; propionyl-CoA synthetase: aslB.
  Thiamin diphosphate + 2-Oxobutanoate => 2-(alpha-Hydroxypropyl)thiamine diphosphate. 2-Oxobutanoate + Thiamin diphosphate <=> 2-(alpha-Hydroxypropyl)thiamine diphosphate + CO2 (R10996, EC 1.2.4.4). Catalysed by 2-oxoisovalerate dehydrogenase E1 component subunit alpha: bkdA (DDB_G0286335); 2-oxoisovalerate dehydrogenase E1 component subunit beta: bkdB (DDB_G0268020).
  2-(alpha-Hydroxypropyl)thiamine diphosphate + Enzyme N6-(lipoyl)lysine <=> Enzyme N6-(S-propyldihydrolipoyl)lysine + Thiamin diphosphate (R10997, EC 1.2.4.4). Catalysed by 2-oxoisovalerate dehydrogenase E1 component subunit alpha: bkdA; 2-oxoisovalerate dehydrogenase E1 component subunit beta: bkdB.
  Enzyme N6-(S-propyldihydrolipoyl)lysine => Enzyme N6-(dihydrolipoyl)lysine + Propanoyl-CoA. Propanoyl-CoA + Enzyme N6-(dihydrolipoyl)lysine <=> CoA + Enzyme N6-(S-propyldihydrolipoyl)lysine (R10998, EC 2.3.1.168). Catalysed by 2-oxoisovalerate dehydrogenase E2 component (dihydrolipoyl transacylase): bkdC (DDB_G0281797).
  Enzyme N6-(dihydrolipoyl)lysine => Enzyme N6-(lipoyl)lysine. Enzyme N6-(dihydrolipoyl)lysine + NAD+ <=> Enzyme N6-(lipoyl)lysine + NADH + H+ (R07618, EC 1.8.1.4). Catalysed by dihydrolipoyl dehydrogenase: lpd (DDB_G0291648).
  beta-Alanine <=> 3-Oxopropanoate. beta-Alanine + 2-Oxoglutarate <=> 3-Oxopropanoate + L-Glutamate (R00908, EC 2.6.1.19). Catalysed by 4-aminobutyrate aminotransferase / (S)-3-amino-2-methylpropionate transaminase: gabT (DDB_G0268104).
  Acetyl-CoA => Malonyl-CoA. ATP + Acetyl-CoA + HCO3- <=> ADP + Orthophosphate + Malonyl-CoA (R00742, EC 6.4.1.2). Catalysed by acetyl-CoA carboxylase / biotin carboxylase 1: accA (DDB_G0288387).
  Malonyl-CoA => Acetyl-CoA. Malonyl-CoA <=> Acetyl-CoA + CO2 (R00233, EC 4.1.1.9). Catalysed by malonyl-CoA decarboxylase: DDB_G0290089.
  (S)-Methylmalonate semialdehyde => Propanoyl-CoA. (S)-Methylmalonate semialdehyde + CoA + NAD+ <=> Propanoyl-CoA + CO2 + NADH + H+ (R00935, EC 1.2.1.27). Catalysed by malonate-semialdehyde dehydrogenase (acetylating) / methylmalonate-semialdehyde dehydrogenase: mmsdh.
  Succinate <=> Succinyl-CoA. GTP + Succinate + CoA <=> GDP + Orthophosphate + Succinyl-CoA (R00432, EC 6.2.1.4). Catalysed by succinyl-CoA synthetase alpha subunit: scsA (DDB_G0289325); succinyl-CoA synthetase beta subunit: scsB (DDB_G0274449), scsC (DDB_G0271842).
  Hydroxyacetone => Propane-1,2-diol. Propane-1,2-diol + NAD+ <=> Hydroxyacetone + NADH + H+ (R10717, EC 1.1.1.6). Catalysed by glycerol dehydrogenase: DDB_G0273437.
  (S)-Lactaldehyde <=> Methylglyoxal. (S)-Lactaldehyde + NAD+ <=> Methylglyoxal + NADH + H+ (R10715, EC 1.1.1.6). Catalysed by glycerol dehydrogenase: DDB_G0273437.

Other genes on the map:
  DDB_G0275181: methylmalonyl coenzyme

The pathway described above: Propanoate metabolism - Dictyostelium discoideum (cellular slime mold)
KEGG pathway ddi00640
Class: Metabolism > Carbohydrate metabolism
